Pyridoxine 5'-phosphate biosynthesis in Thiomicrospira cyclica ALM1

Class: Cofactor biosynthesis. Proteins placed by automatic annotation (unreviewed entries).

Sub-pathway: pyridoxine 5'-phosphate from D-erythrose 4-phosphate
Step 2 of 5: 4-phosphoerythronate dehydrogenase (EC 1.1.1.290). Genes: pdxB (Thicy_1405, F6DA36)
  4-phospho-D-erythronate + NAD(+) = (R)-3-hydroxy-2-oxo-4-phosphooxybutanoate + NADH + H(+) [RHEA:18829]
Step 3 of 5: phosphoserine transaminase (EC 2.6.1.52). Genes: serC (Thicy_0819, F6DCK5)
  O-phospho-L-serine + 2-oxoglutarate = 3-phosphooxypyruvate + L-glutamate [RHEA:14329]
  4-(phosphooxy)-L-threonine + 2-oxoglutarate = (R)-3-hydroxy-2-oxo-4-phosphooxybutanoate + L-glutamate [RHEA:16573]
Step 4 of 5: 4-hydroxythreonine-4-phosphate dehydrogenase (EC 1.1.1.262). Genes: pdxA (Thicy_1268, F6D9A8)
  4-(phosphooxy)-L-threonine + NAD(+) = 3-amino-2-oxopropyl phosphate + CO2 + NADH [RHEA:32275]
Step 5 of 5: pyridoxine 5'-phosphate synthase (EC 2.6.99.2). Genes: pdxJ (Thicy_0882, F6DCR8)
  3-amino-2-oxopropyl phosphate + 1-deoxy-D-xylulose 5-phosphate = pyridoxine 5'-phosphate + phosphate + 2 H2O + H(+) [RHEA:15265]
